# Tyrosine metabolism - Halobaculum rubrum
KEGG pathway hrm00350
Organism: Halobaculum rubrum (Prokaryotes > Archaea > Methanobacteriota > Halobaculum)
Derived from the reference map by orthology, which does not show that the pathway is active here.
Class: Metabolism > Amino acid metabolism

Reactions
* L-Tyrosine <=> 3-(4-Hydroxyphenyl)pyruvate. L-Tyrosine + 2-Oxoglutarate <=> 3-(4-Hydroxyphenyl)pyruvate + L-Glutamate (R00734, EC 2.6.1.1, 2.6.1.9). Catalysed by aspartate aminotransferase: K6T25_05115, K6T25_09875, K6T25_11465, K6T25_05685; histidinol-phosphate aminotransferase: hisC (K6T25_12345).
* L-Tyrosine => Tyramine. L-Tyrosine <=> Tyramine + CO2 (R00736, EC 4.1.1.25). Catalysed by tyrosine decarboxylase / aspartate 1-decarboxylase: mfnA (K6T25_00945).
* 2,4-Dihydroxyhept-2-enedioate => Succinate semialdehyde. Succinate semialdehyde + Pyruvate <=> 2,4-Dihydroxyhept-2-enedioate (R01647, EC 4.1.2.52). Catalysed by 4-hydroxy-2-oxoheptanedioate aldolase: K6T25_09645.
* Succinate semialdehyde => Succinate. Succinate semialdehyde + NAD+ + H2O <=> Succinate + NADH + H+ (R00713, EC 1.2.1.16). Catalysed by succinate-semialdehyde dehydrogenase / glutarate-semialdehyde dehydrogenase: K6T25_14415.
* Succinate semialdehyde => Succinate. Succinate semialdehyde + NADP+ + H2O <=> Succinate + NADPH + H+ (R00714, EC 1.2.1.16, 1.2.1.79). Catalysed by succinate-semialdehyde dehydrogenase / glutarate-semialdehyde dehydrogenase: K6T25_14415.
* 3,4-Dihydroxyphenylethyleneglycol <=> 3,4-Dihydroxymandelaldehyde. 3,4-Dihydroxyphenylethyleneglycol + NAD+ <=> 3,4-Dihydroxymandelaldehyde + NADH + H+ (R04880, EC 1.1.1.1). Catalysed by alcohol dehydrogenase: K6T25_04890, K6T25_01105.
